One subsystem of Gut microbiome atlas model msp_1389, a genome-scale metabolic model of unclassified Anaeroplasmataceae (metagenomic species pangenome msp_1389): 49 reactions.
The model file names no subsystems; reactions are grouped by the subsystem or pathway that their identifiers have in BiGG, VMH, KEGG or MetaCyc, so a group may be only a fragment of its pathway.

1. ATP phosphohydrolase (protein-secreting), EC 3.6.1.3, 3.6.1.5, 3.6.1.8, 3.6.1.15, 3.6.3.1, 3.6.3.2, 3.6.3.3, 3.6.3.4, 3.6.3.5, 3.6.3.6, 3.6.3.7, 3.6.3.8, 3.6.3.9, 3.6.3.10, 3.6.3.11, 3.6.3.12, 3.6.3.14, 3.6.3.15, 3.6.3.16, 3.6.3.17, 3.6.3.18, 3.6.3.19, 3.6.3.20, 3.6.3.21, 3.6.3.22, 3.6.3.23, 3.6.3.24, 3.6.3.25, 3.6.3.26, 3.6.3.27, 3.6.3.28, 3.6.3.29, 3.6.3.30, 3.6.3.31, 3.6.3.32, 3.6.3.33, 3.6.3.34, 3.6.3.35, 3.6.3.36, 3.6.3.37, 3.6.3.38, 3.6.3.39, 3.6.3.40, 3.6.3.41, 3.6.3.42, 3.6.3.43, 3.6.3.44, 3.6.3.46, 3.6.3.47, 3.6.3.48, 3.6.3.49, 3.6.3.50, 3.6.3.51, 3.6.3.52, 3.6.3.53, 3.6.4.1, 3.6.4.2, 3.6.4.3, 3.6.4.4, 3.6.4.5, 3.6.4.6, 3.6.4.7, 3.6.4.8, 3.6.4.9, 3.6.4.10, 3.6.4.11, 3.6.1.-
   H2O + ATP -> ADP + Phosphate + H+  (cytosol)

2. ATP:AMP phosphotransferase, EC 2.7.4.3
   ATP + AMP <-> 2 ADP  (cytosol)

3. Urea amidohydrolase, EC 3.5.1.5
   H2O + 2 H+ + Urea -> CO2 + 2 NH3  (cytosol)

4. AMP phosphoribohydrolase, EC 3.2.2.4
   H2O + AMP <-> ribose-5-phosphate + Adenine  (cytosol)

5. AMP:pyrophosphate phosphoribosyltransferase, EC 2.4.2.7, 2.4.2.8
   PRPP + Adenine -> PPi + AMP  (cytosol)

6. Adenosine:orthophosphate ribosyltransferase, EC 2.4.2.1
   Phosphate + H+ + Adenosine <-> Adenine + Ribose 1-phosphate  (cytosol)

7. Deoxyadenosine:orthophosphate ribosyltransferase, EC 2.4.2.1, 2.4.2.4
   Phosphate + H+ + Deoxyadenosine <-> Adenine + deoxyribose-1-phosphate  (cytosol)

8. Deoxyguanosine:orthophosphate ribosyltransferase, EC 2.4.2.1, 2.4.2.4
   Phosphate + H+ + Deoxyguanosine <-> Guanine + deoxyribose-1-phosphate  (cytosol)

9. GMP:pyrophosphate phosphoribosyltransferase, EC 2.4.2.7, 2.4.2.8, 2.4.2.22
   PRPP + Guanine -> PPi + GMP  (cytosol)

10. ATP:(d)GMP phosphotransferase, EC 2.7.4.8
   ATP + GMP <-> ADP + GDP  (cytosol)

11. Guanosine 5'-monophosphate phosphohydrolase, EC 3.1.3.5, 3.1.3.5
   H2O + GMP -> Phosphate + H+ + Guanosine  (cytosol)

12. guanosine:orthophosphate ribosyltransferase, EC 2.4.2.1, 2.4.2.15
   Phosphate + H+ + Guanosine <-> Guanine + Ribose 1-phosphate  (cytosol)

13. inosine:orthophosphate ribosyltransferase, EC 2.4.2.1, 2.4.2.15
   Phosphate + H+ + Inosine <-> HYXN + Ribose 1-phosphate  (cytosol)

14. IMP:pyrophosphate phosphoribosyltransferase, EC 2.4.2.8
   PRPP + HYXN -> PPi + IMP  (cytosol)

15. Inosine 5'-monophosphate phosphohydrolase, EC 3.1.3.5, 3.1.3.5
   H2O + IMP -> Phosphate + H+ + Inosine  (cytosol)

16. IMP:NAD+ oxidoreductase, EC 1.1.1.205
   H2O + NAD + IMP <-> NADH + H+ + XMP  (cytosol)

17. Xanthosine-5'-phosphate:ammonia ligase (AMP-forming), EC 6.3.4.1, 6.3.5.2
   ATP + NH3 + XMP <-> PPi + AMP + H+ + GMP  (cytosol)

18. Xanthosine-5'-phosphate:L-glutamine amido-ligase (AMP-forming), EC 6.3.5.2
   H2O + ATP + L-Glutamine + XMP -> PPi + AMP + L-Glutamate + H+ + GMP  (cytosol)

19. Xanthosine 5'-phosphate phosphohydrolase, EC 3.1.3.5, 3.1.3.5
   H2O + XMP -> Phosphate + H+ + Xanthosine  (cytosol)

20. Xanthosine:orthophosphate ribosyltransferase, EC 2.4.2.1
   Phosphate + H+ + Xanthosine <-> XAN + Ribose 1-phosphate  (cytosol)

21. XMP:pyrophosphate phosphoribosyltransferase, EC 2.4.2.22, 2.4.2.8
   PRPP + XAN -> PPi + XMP  (cytosol)

22. IMP:L-aspartate ligase (GDP-forming), EC 6.3.4.4
   GTP + L-Aspartate + IMP <-> Phosphate + GDP + 2 H+ + Adenylosuccinate  (cytosol)

23. N6-(1,2-Dicarboxyethyl)AMP AMP-lyase, EC 4.3.2.2
   Adenylosuccinate <-> AMP + Fumarate  (cytosol)

24. 1-(5'-Phosphoribosyl)-5-amino-4-(N-succinocarboxamide)-imidazole, EC 4.3.2.2
   SAICAR <-> Fumarate + AICAR  (cytosol)

25. Deoxyinosine:orthophosphate ribosyltransferase, EC 2.4.2.1, 2.4.2.4
   Phosphate + H+ + Deoxyinosine <-> HYXN + deoxyribose-1-phosphate  (cytosol)

26. Adenosine 5'-monophosphate phosphohydrolase, EC 3.1.3.5, 3.1.3.5
   H2O + AMP -> Phosphate + H+ + Adenosine  (cytosol)

27. Guanosine 5'-triphosphate pyrophosphohydrolase, EC 3.6.1.8, 3.6.1.19
   H2O + GTP -> PPi + GMP  (cytosol)

28. ATP:GTP 3'-pyrophosphotransferase, EC 2.7.6.5
   ATP + GTP -> AMP + Guanosine 5'-triphosphate,3'-diphosphate  (cytosol)

29. GTP:pyruvate O2-phosphotransferase, EC 2.7.1.40
   GDP + Phosphoenolpyruvate -> Pyruvate + GTP  (cytosol)

30. Inosine 5'-triphosphate pyrophosphohydrolase, EC 3.6.1.8, 3.6.1.19
   H2O + ITP -> PPi + IMP  (cytosol)

31. 5-Phosphoribosylamine:pyrophosphate phosphoribosyltransferase, EC 2.4.2.14
   H2O + L-Glutamine + PRPP -> PPi + L-Glutamate + 5-Phosphoribosylamine  (cytosol)

32. 5-Phospho-D-ribosylamine:glycine ligase (ADP-forming), EC 6.3.4.13
   ATP + Glycine + 5-Phosphoribosylamine -> ADP + Phosphate + H+ + GAR  (cytosol)

33. XTP pyrophosphohydrolase, EC 3.6.1.19
   H2O + XTP -> PPi + XMP  (cytosol)

34. 2'-Deoxyinosine-5'-triphosphate pyrophosphohydrolase, EC 3.6.1.19
   H2O + dITP -> PPi + dIMP  (cytosol)

35. 2',3'-Cyclic AMP 3'-nucleotidohydrolase, EC 3.1.4.16
   H2O + 2',3'-Cyclic AMP -> 3'-AMP  (cytosol)

36. 3'-Adenosine monophosphate phosphohydrolase, EC 3.1.3.6
   H2O + 3'-AMP -> Phosphate + H+ + Adenosine  (cytosol)

37. 1-(5'-Phosphoribosyl)-5-amino-4-imidazolecarboxamide:pyrophosphate, EC 2.4.2.7
   PRPP + 5-Amino-4-imidazolecarboxyamide -> PPi + AICAR  (cytosol)

38. 5'-Phosphoribosylformylglycinamide:L-glutamine amido-ligase, EC 6.3.5.3
   H2O + ATP + L-Glutamine + N-Formyl-GAR -> ADP + Phosphate + L-Glutamate + H+ + 5'-Phosphoribosylformylglycinamidine  (cytosol)

39. 2-(Formamido)-N1-(5-phosphoribosyl)acetamidine cyclo-ligase, EC 6.3.3.1
   ATP + 5'-Phosphoribosylformylglycinamidine <-> ADP + Phosphate + H+ + AIR  (cytosol)

40. 1-(5-Phosphoribosyl)-5-amino-4-carboxyimidazole:L-aspartate ligase, EC 6.3.2.6
   ATP + L-Aspartate + 5'-Phosphoribosyl-4-carboxy-5-aminoimidazole -> ADP + Phosphate + 2 H+ + SAICAR  (cytosol)

41. 2',3'-Cyclic GMP 3'-nucleotidohydrolase, EC 3.1.4.16
   H2O + 2',3'-Cyclic GMP -> Gp  (cytosol)

42. Guanosine 3'-phosphate phosphohydrolase, EC 3.1.3.6
   H2O + Gp -> Phosphate + H+ + Guanosine  (cytosol)

43. Ribonucleotide reductase: GDP, EC 1.17.4.1
   GDP + trdrd -> H2O + dGDP + trdox  (cytosol)

44. dATP:pyruvate O2-phosphotransferase, EC 2.7.1.40
   Phosphoenolpyruvate + dGDP -> Pyruvate + dGTP  (cytosol)

45. 2'-Deoxyguanosine 5'-triphosphate pyrophosphohydrolase, EC 3.6.1.19
   H2O + dGTP -> PPi + dGMP  (cytosol)

46. 2'-Deoxyguanosine 5'-monophosphate phosphohydrolase, EC 3.1.3.5, 3.1.3.5
   H2O + dGMP -> Phosphate + H+ + Deoxyguanosine  (cytosol)

47. dGTP triphosphohydrolase, EC 3.1.5.1
   H+ + Deoxyguanosine + Triphosphate -> H2O + dGTP  (cytosol)

48. ATP:(d)GMP phosphotransferase, EC 2.7.4.12, 2.7.4.8
   ATP + dGMP <-> ADP + dGDP  (cytosol)

49. Ribonucleotide reductase: GTP, EC 1.17.4.2
   GTP + trdrd -> H2O + dGTP + trdox  (cytosol)

Subsystem: Purine metabolism